Lipoprotein biosynthesis (N-acyl transfer) in Fibrobacter intestinalis

Class: Protein modification. Proteins placed by automatic annotation (unreviewed entries).

Member: apolipoprotein N-acyltransferase (EC 2.3.1.269). Genes: lnt (SAMN05720469_10499, A0A1M6RSG9)
  N-terminal S-1,2-diacyl-sn-glyceryl-L-cysteinyl-[lipoprotein] + a glycerophospholipid = N-acyl-S-1,2-diacyl-sn-glyceryl-L-cysteinyl-[lipoprotein] + a 2-acyl-sn-glycero-3-phospholipid + H(+) [RHEA:48228]
